One subsystem of EMBL GEMs Lentimicrobium saccharophilum TBC1, a genome-scale metabolic model of Lentimicrobium saccharophilum TBC1: 6 reactions and 8 genes.
The model file names no subsystems; reactions are grouped by the subsystem or pathway that their identifiers have in BiGG, VMH, KEGG or MetaCyc, so a group may be only a fragment of its pathway.

reaction | equation | compartment | EC | gene rule | PMID
Glutaminase | L-Glutamine + H2O -> L-Glutamate + Ammonium | periplasm | 6.3.5.5 | WP_082189572.1 | -
Glutamine synthetase | ATP + L-Glutamate + Ammonium -> ADP + L-Glutamine + H+ + Phosphate | cytosol | 6.3.1.2 | WP_062040707.1 or WP_062043530.1 | -
Glutaminase | L-Glutamine + H2O -> L-Glutamate + Ammonium | cytosol | 6.3.5.5 | WP_062038679.1 or WP_062045193.1 | -
Glutamate Decarboxylase | L-Glutamate + H+ -> 4-Aminobutanoate + CO2 | cytosol | 4.1.1.15 | WP_062037837.1 | -
Glutamate dehydrogenase  NAD | L-Glutamate + H2O + Nicotinamide adenine dinucleotide -> 2-Oxoglutarate + H+ + Nicotinamide adenine dinucleotide - reduced + Ammonium | cytosol | 1.4.1.4 | WP_062044603.1 | -
Glutamate dehydrogenase (NADP) | L-Glutamate + H2O + Nicotinamide adenine dinucleotide phosphate <-> 2-Oxoglutarate + H+ + Nicotinamide adenine dinucleotide phosphate - reduced + Ammonium | cytosol | 1.4.1.4 | WP_062044603.1 or WP_062045688.1 | -

Subsystem: Glutamate metabolism